One subsystem of SRR22360838_bin.6 (ParkinsonLab/Chicken_microbiome), a genome-scale metabolic model of Candidatus Ureaplasma intestinipullorum: 5 reactions.
The model file names no subsystems; reactions are grouped by the subsystem or pathway that their identifiers have in BiGG, VMH, KEGG or MetaCyc, so a group may be only a fragment of its pathway.

reaction | equation | compartment | EC | gene rule | PMID
rxn02768 | H2O + Glutaconyl-1-CoA <-> 2-Hydroxyglutaryl-CoA | cytosol | 4.2.1.-, 4.2.1.167 | - | -
(E)-Glutaconate CoA-transferase | H+ + Acetyl-CoA + (S)-2-Hydroxyglutarate <-> Acetate + 2-Hydroxyglutaryl-CoA | cytosol | 2.8.3.12 | - | -
succinate-semialdehyde:NADP+ oxidoreductase (CoA-acylating) | H+ + NADPH + Succinyl-CoA <-> NADP + CoA + 4-Oxobutanoate | cytosol | 1.2.1.76 | - | -
4-Hydroxybutanoate:NAD+ oxidoreductase | H+ + NADH + 4-Oxobutanoate <-> NAD + 4-Hydroxybutanoate | cytosol | 1.2.1.16 | - | -
acetyl-CoA: 4-hydroxybutanoate CoA transferase | Acetyl-CoA + 4-Hydroxybutanoate -> Acetate + 4-Hydroxybutyryl-CoA | cytosol | 2.8.3.- | - | -

Subsystem: Butanoate metabolism